A KEGG organism pathway
Organism: Aminobacter sp. MSH1 (Prokaryotes > Bacteria > Alphaproteobacteria > Aminobacter)
The steps and any description are KEGG's general ones. This genome's genes are matched to them by orthology.

Reactions:
Palmitoyl-CoA => Hexadecanoic acid. Palmitoyl-CoA + H2O <=> CoA + Hexadecanoic acid (R01274, EC 3.1.2.2, 3.1.2.20, 3.1.2.-). Catalysed by acyl-CoA thioesterase I: CO731_01045; acyl-CoA thioesterase II: tesB (CO731_01117); acyl-CoA thioesterase: CO731_02482.

Name of this pathway: Biosynthesis of unsaturated fatty acids - Aminobacter sp. MSH1
KEGG pathway amih01040
Class: Metabolism > Lipid metabolism
